Lipoprotein biosynthesis (N-acyl transfer) in Streptomonospora litoralis

Class: Protein modification. Proteins placed by automatic annotation (unreviewed entries).

Member: apolipoprotein N-acyltransferase (EC 2.3.1.269). Genes: lnt (EKD16_11990, A0A4P6Q4D4)
  N-terminal S-1,2-diacyl-sn-glyceryl-L-cysteinyl-[lipoprotein] + a glycerophospholipid = N-acyl-S-1,2-diacyl-sn-glyceryl-L-cysteinyl-[lipoprotein] + a 2-acyl-sn-glycero-3-phospholipid + H(+) [RHEA:48228]
